# Phenylalanine, tyrosine and tryptophan biosynthesis - Sphaerochaeta associata
KEGG pathway sass00400
Organism: Sphaerochaeta associata (Prokaryotes > Bacteria > Spirochaetota > Sphaerochaeta)
Derived from the reference map by orthology, which does not show that the pathway is active here.
Class: Metabolism > Amino acid metabolism

[Shikimate pathway, phosphoenolpyruvate + erythrose-4P => chorismate (module M00022, complete in this genome)]
1. Phosphoenolpyruvate + D-Erythrose 4-phosphate => 2-Dehydro-3-deoxy-D-arabino-heptonate 7-phosphate. Phosphoenolpyruvate + D-Erythrose 4-phosphate + H2O <=> 2-Dehydro-3-deoxy-D-arabino-heptonate 7-phosphate + Orthophosphate (R01826, EC 2.5.1.54). Catalysed by 3-deoxy-7-phosphoheptulonate synthase: MUG09_09745; 3-deoxy-7-phosphoheptulonate synthase: aroF (MUG09_00190).
2. 2-Dehydro-3-deoxy-D-arabino-heptonate 7-phosphate => 3-Dehydroquinate. 2-Dehydro-3-deoxy-D-arabino-heptonate 7-phosphate <=> 3-Dehydroquinate + Orthophosphate (R03083, EC 4.2.3.4). Catalysed by 3-dehydroquinate synthase: MUG09_07405.
3. 3-Dehydroquinate <=> 3-Dehydroshikimate. 3-Dehydroquinate <=> 3-Dehydroshikimate + H2O (R03084, EC 4.2.1.10). Catalysed by 3-dehydroquinate dehydratase / shikimate dehydrogenase: aroE (MUG09_06840).
4. 3-Dehydroshikimate <=> Shikimate. Shikimate + NADP+ <=> 3-Dehydroshikimate + NADPH + H+ (R02413, EC 1.1.1.25). Catalysed by 3-dehydroquinate dehydratase / shikimate dehydrogenase: aroE.
5. Shikimate => Shikimate 3-phosphate. ATP + Shikimate <=> ADP + Shikimate 3-phosphate (R02412, EC 2.7.1.71). Catalysed by shikimate kinase: MUG09_06860.
6. Shikimate 3-phosphate <=> 5-O-(1-Carboxyvinyl)-3-phosphoshikimate. Phosphoenolpyruvate + Shikimate 3-phosphate <=> Orthophosphate + 5-O-(1-Carboxyvinyl)-3-phosphoshikimate (R03460, EC 2.5.1.19). Catalysed by 3-phosphoshikimate 1-carboxyvinyltransferase: aroA (MUG09_07560).
7. 5-O-(1-Carboxyvinyl)-3-phosphoshikimate => Chorismate. 5-O-(1-Carboxyvinyl)-3-phosphoshikimate <=> Chorismate + Orthophosphate (R01714, EC 4.2.3.5). Catalysed by chorismate synthase: aroC (MUG09_06855).

[Further reactions]
* Indoleglycerol phosphate <=> L-Tryptophan. L-Serine + Indoleglycerol phosphate <=> L-Tryptophan + D-Glyceraldehyde 3-phosphate + H2O (R02722, EC 4.2.1.20). Catalysed by tryptophan synthase beta chain: trpB (MUG09_12100).
* Chorismate <=> Prephenate (R01715, EC 5.4.99.5). Catalysed by chorismate mutase: aroH (MUG09_07540).
* Phenylpyruvate <=> L-Phenylalanine. L-Phenylalanine + 2-Oxoglutarate <=> Phenylpyruvate + L-Glutamate (R00694, EC 2.6.1.1, 2.6.1.9). Catalysed by aspartate aminotransferase: MUG09_10840; histidinol-phosphate aminotransferase: hisC (MUG09_03945).
* 3-(4-Hydroxyphenyl)pyruvate <=> L-Tyrosine. L-Tyrosine + 2-Oxoglutarate <=> 3-(4-Hydroxyphenyl)pyruvate + L-Glutamate (R00734, EC 2.6.1.1, 2.6.1.9). Catalysed by aspartate aminotransferase: MUG09_10840; histidinol-phosphate aminotransferase: hisC.
* Indoleglycerol phosphate <=> Indole. Indoleglycerol phosphate <=> Indole + D-Glyceraldehyde 3-phosphate (R02340, EC 4.2.1.20). Catalysed by tryptophan synthase beta chain: trpB.
* Indole => L-Tryptophan. L-Serine + Indole <=> L-Tryptophan + H2O (R00674, EC 4.2.1.20). Catalysed by tryptophan synthase beta chain: trpB.

[Modules complete in this genome]
* Shikimate pathway, phosphoenolpyruvate + erythrose-4P => chorismate (M00022)
